GMP biosynthesis in Cavia porcellus

Class: Purine metabolism. Proteins placed by automatic annotation (unreviewed entries).

Sub-pathway: GMP from XMP (L-Gln route)
Step 1 of 1: GMP synthase (glutamine-hydrolyzing) (EC 6.3.5.2). Genes: Gmps (H0VJH6)
  XMP + L-glutamine + ATP + H2O = GMP + L-glutamate + AMP + diphosphate + 2 H(+) [RHEA:11680]
